Glycine, serine, alanine, and threonine metabolism in Pseudoalteromonas luteoviolacea S4054249
Subsystem of EMBL GEMs Pseudoalteromonas luteoviolacea S4054249, a genome-scale metabolic model of Pseudoalteromonas luteoviolacea S4054249. It holds 3 reactions and 3 genes.
The model file names no subsystems; reactions are grouped by the subsystem or pathway that their identifiers have in BiGG, VMH, KEGG or MetaCyc, so a group may be only a fragment of its pathway.

1. Glycine C acetyltransferase  irreversible (GLYATi), EC 2.3.1.37
   L-2-Amino-3-oxobutanoate + CoA => Acetyl-CoA + Glycine  (cytosol)
   Genes: WP_046354449.1

2. L-allo-Threonine Aldolase (THRA2i), EC 4.1.2.5
   L-Allo-threonine => Acetaldehyde + Glycine  (cytosol)
   Genes: WP_023398518.1 or WP_046358008.1

3. Threonine aldolase (THRAi), EC 4.1.2.5
   L-Threonine => Acetaldehyde + Glycine  (cytosol)
   Genes: WP_023398518.1 or WP_046358008.1